Methionine biosynthesis in Cylindrospermum stagnale PCC 7417

Genome GCF_000317535.1 (Cyanobacteriota); 5 of 10 orthologous groups present.

- ThrA, Homoserine dehydrogenase (COG0460; EC 1.1.1.3): CYLST_RS16575 (WP_015208879.1, 480 aa)
- MetC, Cystathionine gamma-synthase (COG0626; EC 2.5.1.48): CYLST_RS02305 (WP_015206087.1, 378 aa)
- MetH1, Methionine synthase I (cobalamin-dependent), methyltransferase domain (COG0646; EC 2.1.1.13): CYLST_RS26785 (WP_015210871.1, 1183 aa)
- MetH2, Methionine synthase I, cobalamin-binding domain (COG1410; EC 2.1.1.13): CYLST_RS26785 (WP_015210871.1, 1183 aa)
- MetK, S-adenosylmethionine synthetase (COG0192; EC 2.5.1.6): CYLST_RS07110 (WP_015207027.1, 394 aa), CYLST_RS16590 (WP_015208882.1, 424 aa)
Not found in this genome: MetA (COG1897), MET2 (COG2021), MET17 (COG2873), MetE (COG0620), MetK2 (COG1812)
